# Cell wall organisation > pectin > rhamnogalacturonan I > modification and degradation > alpha-L-arabinofuranosidase activities > bifunctional alpha-L-arabinofuranosidase and beta-D-xylosidase (ASD)

Organism: Avicennia marina
Source: MapMan bin assignment (PLAZA 5.0)

Genes assigned to this bin (2):
- MSTRG.26189
- MSTRG.6292

Identifier: 21.3.2.2.4.1
Parent bin: Cell wall organisation > pectin > rhamnogalacturonan I > modification and degradation > alpha-L-arabinofuranosidase activities
